Pathway: Cationic antimicrobial peptide (CAMP) resistance - Candidatus Schneideria nysicola
KEGG pathway sny01503
Organism: Candidatus Schneideria nysicola (Prokaryotes > Bacteria > Enterobacteria > Schneideria)
Projected from a reference pathway through KEGG orthologs, so not all of it need apply to this organism.
Class: Human Diseases > Drug resistance: antimicrobial

Cationic antimicrobial peptides (CAMPs) play an important role in host defense against microbial infection and are key components of the innate immune response. These are found among all classes of life ranging from prokaryotes to humans. In addition to the natural peptides, thousands of synthetic variants have been produced. CAMPs weaken the integrity of the bacterial inner and outer membranes and subsequently kill bacterial cells. On the other hand, bacteria have developed a number of mechanisms against CAMPs. These resistance mechanisms include decreased affinity to CAMPs by substitution of anionic cell surface constituents with cationic molecules; biosynthesis and crosslinking of cell envelope components; external trapping mechanisms that bind or neutralize the CAMPs by direct secretion of proteins, or the release of CAMPs binding molecules from the host cell surface; membrane efflux pumps; and production of peptidases.

## Interactions and regulation (reference wiring, genes placed by orthology)
* Key: -> activation, -| inhibition, => induced expression, =| repressed expression, --- binding, -+- dissociation, ..> indirect effect, -/- lost interaction, ... state change.
* lpxA -> KDO2-lipid A

## Genes
* KEC38_01560: DsbA family protein [K03673; EC 1.8.4.15]
* lpxA (KEC38_02720): acyl-ACP--UDP-N-acetylglucosamine O-acyltransferase [K00677; EC 2.3.1.129]
